# Pyruvate metabolism - Bufo bufo (common toad)
KEGG pathway bbuf00620
Organism: Bufo bufo (common toad) (Eukaryotes > Animals > Amphibians > Anura)
Genes are placed on KEGG's reference pathway by orthology. The organism may not use every step.
Class: Metabolism > Carbohydrate metabolism

Pyruvate oxidation, pyruvate => acetyl-CoA (module M00307, complete in this genome):
Step 1: Pyruvate + Thiamin diphosphate => 2-(alpha-Hydroxyethyl)thiamine diphosphate. Pyruvate + Thiamin diphosphate <=> 2-(alpha-Hydroxyethyl)thiamine diphosphate + CO2 (R00014, EC 1.2.4.1). Catalysed by pyruvate dehydrogenase E1 component subunit alpha: PDHA1 (120994847); pyruvate dehydrogenase E1 component subunit beta: PDHB (120979107).
Step 2: 2-(alpha-Hydroxyethyl)thiamine diphosphate + Enzyme N6-(lipoyl)lysine <=> [Dihydrolipoyllysine-residue acetyltransferase] S-acetyldihydrolipoyllysine + Thiamin diphosphate (R03270, EC 1.2.4.1). Catalysed by pyruvate dehydrogenase E1 component subunit alpha: PDHA1; pyruvate dehydrogenase E1 component subunit beta: PDHB.
Step 3: [Dihydrolipoyllysine-residue acetyltransferase] S-acetyldihydrolipoyllysine <=> Acetyl-CoA + Enzyme N6-(dihydrolipoyl)lysine. Acetyl-CoA + Enzyme N6-(dihydrolipoyl)lysine <=> CoA + [Dihydrolipoyllysine-residue acetyltransferase] S-acetyldihydrolipoyllysine (R02569, EC 2.3.1.12). Catalysed by pyruvate dehydrogenase E2 component (dihydrolipoyllysine-residue acetyltransferase): DLAT (120996438).
- Alternative to steps 1-3: Pyruvate => Acetyl-CoA. Pyruvate + CoA + NAD+ <=> Acetyl-CoA + CO2 + NADH + H+ (R00209, EC 1.2.1.104). Catalysed by pyruvate dehydrogenase E1 component subunit alpha: PDHA1; pyruvate dehydrogenase E1 component subunit beta: PDHB; dihydrolipoyl dehydrogenase: DLD (120982375); pyruvate dehydrogenase E2 component (dihydrolipoyllysine-residue acetyltransferase): DLAT.
Step 4: Enzyme N6-(dihydrolipoyl)lysine <=> Enzyme N6-(lipoyl)lysine. Enzyme N6-(dihydrolipoyl)lysine + NAD+ <=> Enzyme N6-(lipoyl)lysine + NADH + H+ (R07618, EC 1.8.1.4). Catalysed by dihydrolipoyl dehydrogenase: DLD.

Further reactions:
- (S)-Malate <=> Pyruvate + CO2. (S)-Malate + NADP+ <=> Pyruvate + CO2 + NADPH + H+ (R00216, EC 1.1.1.40). Catalysed by malate dehydrogenase (oxaloacetate-decarboxylating)(NADP+): ME3 (120996456), ME1 (120998155).
- Oxaloacetate <=> (S)-Malate. (S)-Malate + NAD+ <=> Oxaloacetate + NADH + H+ (R00342, EC 1.1.1.37). Catalysed by malate dehydrogenase: MDH1 (120999261); malate dehydrogenase: MDH2 (120995478).
- Phosphoenolpyruvate => Pyruvate. ATP + Pyruvate <=> ADP + Phosphoenolpyruvate (R00200, EC 2.7.1.40). Catalysed by pyruvate kinase: PKM (120985631).
- Acetyl phosphate => Acetate. Acetyl phosphate + H2O <=> Acetate + Orthophosphate (R00317, EC 3.6.1.7). Catalysed by acylphosphatase: ACYP1 (120982302), ACYP2 (120998871).
- Acetyl-CoA => Acetate. Acetyl-CoA + H2O <=> CoA + Acetate (R00227, EC 3.1.2.1). Catalysed by acetyl-CoA hydrolase: ACOT12 (120992492).
- Acetate <=> Acetyl adenylate. ATP + Acetate <=> Diphosphate + Acetyl adenylate (R00316, EC 6.2.1.1). Catalysed by acetyl-CoA synthetase: ACSS1 (120998809), 121001109, ACSS2 (121003255).
- Acetyl adenylate <=> Acetyl-CoA. Acetyl adenylate + CoA <=> AMP + Acetyl-CoA (R00236, EC 6.2.1.1). Catalysed by acetyl-CoA synthetase: ACSS1, 121001109, ACSS2.
- Acetyl-CoA => Acetoacetyl-CoA. 2 Acetyl-CoA <=> CoA + Acetoacetyl-CoA (R00238, EC 2.3.1.9). Catalysed by acetyl-CoA C-acetyltransferase: ACAT1 (120996377), ACAT2 (120998699).
- (S)-Malate <=> Pyruvate. (S)-Malate + NAD+ <=> Pyruvate + CO2 + NADH + H+ (R00214, EC 1.1.1.38). Catalysed by malate dehydrogenase (oxaloacetate-decarboxylating): ME2 (120992236).
- Pyruvate => Oxaloacetate. ATP + Pyruvate + HCO3- <=> ADP + Orthophosphate + Oxaloacetate (R00344, EC 6.4.1.1). Catalysed by pyruvate carboxylase: PC (120980896).
- Acetyl-CoA => Malonyl-CoA. ATP + Acetyl-CoA + HCO3- <=> ADP + Orthophosphate + Malonyl-CoA (R00742, EC 6.4.1.2). Catalysed by acetyl-CoA carboxylase / biotin carboxylase 2: ACACB (120988859); acetyl-CoA carboxylase / biotin carboxylase 1: ACACA (120995168).
- (R)-Lactate => Pyruvate. (R)-Lactate + 2 Ferricytochrome c <=> Pyruvate + 2 Ferrocytochrome c + 2 H+ (R00197, EC 1.1.2.4). Catalysed by D-lactate dehydrogenase (cytochrome): LDHD (120980390).
- Phosphoenolpyruvate => Pyruvate. Nucleoside triphosphate + Pyruvate <=> NDP + Phosphoenolpyruvate (R02320, EC 2.7.1.40). Catalysed by pyruvate kinase: PKM.
- Oxaloacetate <=> Phosphoenolpyruvate. GTP + Oxaloacetate <=> GDP + Phosphoenolpyruvate + CO2 (R00431, EC 4.1.1.32). Catalysed by phosphoenolpyruvate carboxykinase (GTP): PCK2 (120989053), PCK1 (121004736).
- Oxaloacetate <=> Phosphoenolpyruvate. ITP + Oxaloacetate <=> IDP + Phosphoenolpyruvate + CO2 (R00726, EC 4.1.1.32). Catalysed by phosphoenolpyruvate carboxykinase (GTP): PCK2, PCK1.
- (S)-Malate <=> Fumarate. (S)-Malate <=> Fumarate + H2O (R01082, EC 4.2.1.2). Catalysed by fumarate hydratase, class II: FH (120998654).
- (S)-Lactate <=> Pyruvate. (S)-Lactate + NAD+ <=> Pyruvate + NADH + H+ (R00703, EC 1.1.1.27). Catalysed by L-lactate dehydrogenase: 120980599, 121007479.
- Ethanol <=> Acetaldehyde. Ethanol + NADP+ <=> Acetaldehyde + NADPH + H+ (R00746, EC 1.1.1.2). Catalysed by alcohol dehydrogenase (NADP+): AKR1A1 (120979433).
- Acetaldehyde <=> Acetate. Acetaldehyde + NAD+ + H2O <=> Acetate + NADH + H+ (R00710, EC 1.2.1.3). Catalysed by aldehyde dehydrogenase (NAD+): ALDH2 (120988567), ALDH1B1 (120991559), ALDH3A2 (120995465), ALDH16A1 (121001825); aldehyde dehydrogenase family 9 member A1: ALDH9A1 (120990494); aldehyde dehydrogenase family 7 member A1: ALDH7A1 (120988479).
- Ethanol <=> Acetaldehyde. Ethanol + NAD+ <=> Acetaldehyde + NADH + H+ (R00754, EC 1.1.1.1). Catalysed by S-(hydroxymethyl)glutathione dehydrogenase / alcohol dehydrogenase: ADH5 (120989832); alcohol dehydrogenase 1/7: 120989837, 120989838, 120989839, 120989840, 120989841, 120989842, 120989843, 120989846, 120989847, 120991693, 120991694.
- (R)-S-Lactoylglutathione => (R)-Lactate. (R)-S-Lactoylglutathione + H2O <=> Glutathione + (R)-Lactate (R01736, EC 3.1.2.6). Catalysed by hydroxyacylglutathione hydrolase: 121008201.
- (R)-Lactaldehyde <=> Methylglyoxal. (R)-Lactaldehyde + NAD+ <=> Methylglyoxal + NADH + H+ (R02527, EC 1.1.1.79). Catalysed by glyoxylate/hydroxypyruvate reductase: GRHPR (120989323), 120989324.
- (R)-S-Lactoylglutathione <=> Methylglyoxal. (R)-S-Lactoylglutathione <=> Glutathione + Methylglyoxal (R02530, EC 4.4.1.5). Catalysed by lactoylglutathione lyase: 120999394, 120999796, 120999797.

Compounds on the reference map, across all species:
Pyruvate; Acetyl-CoA; Acetate; Oxaloacetate; Succinate; Formate; Thiamin diphosphate; Phosphoenolpyruvate; Malonyl-CoA; Acetaldehyde; Fumarate; (S)-Malate; (S)-Lactate; Acetyl phosphate; (R)-Lactate; Acetoacetyl-CoA; (S)-Lactaldehyde; Ethanol; Methylglyoxal; (R)-Lactaldehyde; (R)-2-Hydroxybutane-1,2,4-tricarboxylate; (R)-2-Ethylmalate; alpha-Isopropylmalate; Acetylenedicarboxylate; (R)-S-Lactoylglutathione; 2-Hydroxyethylenedicarboxylate; 2-(alpha-Hydroxyethyl)thiamine diphosphate; Acetyl adenylate; 2-Propylmalate; Enzyme N6-(lipoyl)lysine; Enzyme N6-(dihydrolipoyl)lysine; [Dihydrolipoyllysine-residue acetyltransferase] S-acetyldihydrolipoyllysine

Modules complete in this genome:
- Pyruvate oxidation, pyruvate => acetyl-CoA (M00307)

Related pathways:
- Glycolysis / Gluconeogenesis; Citrate cycle (TCA cycle); Fatty acid biosynthesis; Alanine, aspartate and glutamate metabolism; Glycine, serine and threonine metabolism; Valine, leucine and isoleucine biosynthesis; Glyoxylate and dicarboxylate metabolism; Propanoate metabolism; Butanoate metabolism; Nicotinate and nicotinamide metabolism
